Galactose metabolism in Pseudozyma hubeiensis SY62

Class: Carbohydrate metabolism. Proteins placed by automatic annotation (unreviewed entries).

Member: UDP-glucose--hexose-1-phosphate uridylyltransferase (EC 2.7.7.12). Genes: PHSY_000266 (R9NW69)
  alpha-D-galactose 1-phosphate + UDP-alpha-D-glucose = alpha-D-glucose 1-phosphate + UDP-alpha-D-galactose [RHEA:13989]
